# Pseudomonas fulva ZDHY414

Carbohydrate-active enzymes of this genome, by CAZy family (locus or protein name [GenBank protein]).
Taxonomy ID: 47880
Lineage: cellular organisms; Bacteria; Pseudomonadati; Pseudomonadota; Gammaproteobacteria; Pseudomonadales; Pseudomonadaceae; Pseudomonas; Pseudomonas putida group
Glycoside Hydrolases (GH) in 32 proteins; GlycosylTransferases (GT) in 45 proteins; Polysaccharide Lyases (PL) in 1 proteins; Carbohydrate Esterases (CE) in 2 proteins; Auxiliary Activitys (AA) in 1 proteins; Carbohydrate-Binding Modules (CBM) in 7 proteins

GH3
  IZU98_07830 (NagZ) [QPH51299.1]
  IZU98_05185 (BglX) [QPH50119.1]
  IZU98_16595 (BglX) [QPH51381.1]
GH13
  IZU98_10320 (TreS) [QPH51049.1]
  IZU98_13990 [QPH47521.1]
  IZU98_13985 (TreS) [QPH47520.1]
  IZU98_13965 [QPH47516.1]
GH15
  IZU98_09610 [QPH51318.1]
  IZU98_13935 [QPH47510.1]
GH16
  IZU98_06455 [QPH50353.1]
GH17
  IZU98_16425 [QPH51380.1]
GH23
  IZU98_08750 [QPH50760.1]
  IZU98_07765 [QPH50586.1]
  IZU98_17460 (MltF) [QPH48166.1]
GH23+CBM50+CBM50
  IZU98_14465 [QPH47608.1]
GH24
  IZU98_08110 [QPH50650.1]
GH50
  IZU98_05700 [QPH50219.1]
GH73
  IZU98_15525 (FlgJ) [QPH47811.1]
GH77
  IZU98_13960 (MalQ) [QPH47515.1]
GH102
  IZU98_01825 [QPH49493.1]
GH103
  IZU98_02655 [QPH49649.1]
  IZU98_02620 (MltB) [QPH49643.1]
GH148
  IZU98_10695 [QPH51113.1]
GH186
  IZU98_01555 [QPH49442.1]
GHnc
  IZU98_24535 (fragment) [QPH52049.1]
  IZU98_23300 [QPH51451.1]
  IZU98_07085 (MltG) [QPH50467.1]
  IZU98_02625 [QPH49644.1]
GT1
  IZU98_12410 [QPH47231.1]
GT2
  IZU98_06370 [QPH50341.1]
  IZU98_01560 (MdoH) [QPH49443.1]
  IZU98_06490 [QPH51290.1]
  IZU98_11040 [QPH51178.1]
  IZU98_21050 [QPH48827.1]
  IZU98_10725 [QPH51119.1]
  IZU98_02000 [QPH49525.1]
  IZU98_14120 (fragment) [QPH47545.1]
  IZU98_10750 [QPH51123.1]
  IZU98_06360 [QPH50339.1]
  IZU98_10735 [QPH51334.1]
  IZU98_06485 [QPH50358.1]
  IZU98_04450 [QPH49987.1]
GT2+GH17
  IZU98_17120 [QPH48102.1]
GT2+GT2
  IZU98_01285 [QPH49396.1]
  IZU98_06465 [QPH50355.1]
GT2+GT4
  IZU98_06435 [QPH50350.1]
GT4
  IZU98_20740 [QPH48768.1]
  IZU98_01995 [QPH49524.1]
  IZU98_18625 [QPH48382.1]
  IZU98_06530 [QPH50365.1]
  IZU98_10745 [QPH51122.1]
  IZU98_05060 [QPH51280.1]
  IZU98_06535 [QPH51292.1]
  IZU98_01980 [QPH49522.1]
GT4+GT4
  IZU98_06350 [QPH50337.1]
GT5
  IZU98_13950 (GlgA) [QPH47513.1]
GT9
  IZU98_20750 (WaaF) [QPH48770.1]
  IZU98_20745 (WaaC) [QPH48769.1]
GT19
  IZU98_17005 (LpxB) [QPH48080.1]
GT26
  IZU98_10755 [QPH51124.1]
GT28
  IZU98_04750 (MurG) [QPH50039.1]
GT30
  IZU98_02055 (WaaA) [QPH49536.1]
GT35
  IZU98_01475 [QPH49429.1]
GT51
  IZU98_19540 (PbpC) [QPH48545.1]
  IZU98_21195 [QPH48854.1]
  IZU98_21310 (MtgA) [QPH48877.1]
  IZU98_03935 (MrcB) [QPH49892.1]
GT104
  IZU98_06755 (EarP) [QPH50407.1]
GT119
  IZU98_04745 (FtsW) [QPH51277.1]
  IZU98_02615 (RodA) [QPH51256.1]
GT121
  IZU98_02015 [QPH49528.1]
GTnc
  IZU98_01280 [QPH49395.1]
PL5
  IZU98_04420 [QPH49981.1]
CE4
  IZU98_15110 (PuuE) [QPH47730.1]
CE11
  IZU98_04780 [QPH50044.1]
AA10
  IZU98_04160 [QPH49932.1]
CBM48+GH13
  IZU98_13955 (TreZ) [QPH47514.1]
  IZU98_13975 (GlgX) [QPH47518.1]
  IZU98_13980 (GlgB) [QPH47519.1]
CBM50
  IZU98_16920 [QPH48064.1]
  IZU98_02185 [QPH49561.1]
  IZU98_01035 (LysM) [QPH49349.1]